Organism: Maribellus luteus. Proteins placed by automatic annotation (unreviewed entries).

Sub-pathway: D-fructose 6-phosphate from N-acetylneuraminate
Step 5 of 5: glucosamine-6-phosphate deaminase (EC 3.5.99.6). Genes: nagB (D1614_10075, A0A399T3U6)
  alpha-D-glucosamine 6-phosphate + H2O = beta-D-fructose 6-phosphate + NH4(+) [RHEA:12172]

Pathway: N-acetylneuraminate degradation (amino-sugar metabolism) in Maribellus luteus.
